One subsystem of EMBL GEMs Agrococcus carbonis DSM 22965, a genome-scale metabolic model of Agrococcus carbonis DSM 22965: 3 reactions and 3 genes.
The model file names no subsystems; reactions are grouped by the subsystem or pathway that their identifiers have in BiGG, VMH, KEGG or MetaCyc, so a group may be only a fragment of its pathway.

reaction | equation | compartment | EC | gene rule | PMID
Pyruvate carboxylase | ATP + Bicarbonate + Pyruvate → ADP + H+ + Oxaloacetate + Phosphate | cytosol | 6.4.1.1 | WP_092665242.1 or WP_092667302.1 | -
Pyruvate dehydrogenase (dihydrolipoamide dehydrogenase) reversible | NAD+ + Dihydrolipoamide → H+ + NADH + Lipoamide | cytosol | 1.8.1.4 | WP_092665299.1 | -
Oxoglutarate dehydrogenase (lipoamide) | 2-Oxoglutarate + H+ + Lipoamide ⇌ CO2 + S Succinyldihydrolipoamide | cytosol | 1.2.4.2 | - | -

Subsystem: TCA cycle